One subsystem of EMBL GEMs Maritalea myrionectae DSM 19524, a genome-scale metabolic model of Maritalea myrionectae DSM 19524: 118 reactions and 12 genes.
The model file names no subsystems; reactions are grouped by the subsystem or pathway that their identifiers have in BiGG, VMH, KEGG or MetaCyc, so a group may be only a fragment of its pathway.

1. Acyl-(acyl carrier protein):phosphate acyltransferase (C12:0)
   Dodecanoyl-ACP (n-C12:0ACP) + H+ + Phosphate -> Acyl carrier protein + Dodecanoly-phosphate (n-C12:0)  (cytosol)
   Genes: WP_027835466.1 or (WP_027833384.1 and WP_027835466.1)

2. Acyl-phosphate:glycerol-3-phosphate acyltransferase (C12:0)
   Dodecanoly-phosphate (n-C12:0) + Glycerol 3-phosphate -> 1-dodecanoyl-sn-glycerol 3-phosphate + H+ + Phosphate  (cytosol)
   Genes: WP_036222527.1

3. 1-tetradecanoyl-sn-glycerol 3-phosphate O-acyltransferase (n-C12:0), EC 2.3.1.51
   1-dodecanoyl-sn-glycerol 3-phosphate + Dodecanoyl-ACP (n-C12:0ACP) -> Acyl carrier protein + 1,2-didodecanoyl-sn-glycerol 3-phosphate  (cytosol)
   Genes: WP_027835998.1

4. CDP-diacylglycerol synthetase (n-C12:0), EC 2.7.7.41
   CTP + H+ + 1,2-didodecanoyl-sn-glycerol 3-phosphate -> CDP-1,2-didodecanoylglycerol + Diphosphate  (cytosol)
   Genes: WP_051213741.1

5. Phosphatidylglycerol synthase (n-C12:0), EC 2.7.8.5
   CDP-1,2-didodecanoylglycerol + Glycerol 3-phosphate -> CMP + H+ + Phosphatidylglycerophosphate (didodecanoyl, n-C12:0)  (cytosol)
   Genes: WP_051213543.1

6. Acyl-(acyl carrier protein):phosphate acyltransferase (C14:0)
   H+ + Myristoyl-ACP (n-C14:0ACP) + Phosphate -> Acyl carrier protein + Tetradecanoyl-phosphate (n-C14:0)  (cytosol)
   Genes: WP_027835466.1 or (WP_027833384.1 and WP_027835466.1)

7. Acyl-phosphate:glycerol-3-phosphate acyltransferase (C14:0)
   Glycerol 3-phosphate + Tetradecanoyl-phosphate (n-C14:0) -> 1-tetradecanoyl-sn-glycerol 3-phosphate + H+ + Phosphate  (cytosol)
   Genes: WP_036222527.1

8. 1-tetradecanoyl-sn-glycerol 3-phosphate O-acyltransferase (n-C14:0), EC 2.3.1.51
   1-tetradecanoyl-sn-glycerol 3-phosphate + Myristoyl-ACP (n-C14:0ACP) -> Acyl carrier protein + 1,2-ditetradecanoyl-sn-glycerol 3-phosphate  (cytosol)
   Genes: WP_027835998.1

9. CDP-diacylglycerol synthetase (n-C14:0), EC 2.7.7.41
   CTP + H+ + 1,2-ditetradecanoyl-sn-glycerol 3-phosphate -> CDP-1,2-ditetradecanoylglycerol + Diphosphate  (cytosol)
   Genes: WP_051213741.1

10. Phosphatidylglycerol synthase (n-C14:0)
   CDP-1,2-ditetradecanoylglycerol + Glycerol 3-phosphate -> CMP + H+ + Phosphatidylglycerophosphate (ditetradecanoyl, n-C14:0)  (cytosol)
   Genes: WP_051213543.1

11. Acyl-(acyl carrier protein):phosphate acyltransferase (C14:1)
   H+ + Phosphate + Cis-tetradec-7-enoyl-[acyl-carrier protein] (n-C14:1) -> Acyl carrier protein + Tetradecanoyl-phosphate (n-C14:1)  (cytosol)
   Genes: WP_027835466.1 or (WP_027833384.1 and WP_027835466.1)

12. Acyl-phosphate:glycerol-3-phosphate acyltransferase (C14:1)
   Glycerol 3-phosphate + Tetradecanoyl-phosphate (n-C14:1) -> 1-tetradec-7-enoyl-sn-glycerol 3-phosphate + H+ + Phosphate  (cytosol)
   Genes: WP_036222527.1

13. 1-tetradec-7-enoyl-sn-glycerol 3-phosphate O-acyltransferase (n-C14:1), EC 2.3.1.51
   1-tetradec-7-enoyl-sn-glycerol 3-phosphate + Cis-tetradec-7-enoyl-[acyl-carrier protein] (n-C14:1) -> Acyl carrier protein + 1,2-ditetradec-7-enoyl-sn-glycerol 3-phosphate  (cytosol)
   Genes: WP_027835998.1

14. CDP-diacylglycerol synthetase (n-C14:1), EC 2.7.7.41
   CTP + H+ + 1,2-ditetradec-7-enoyl-sn-glycerol 3-phosphate -> CDP-1,2-ditetradec-7-enoylglycerol + Diphosphate  (cytosol)
   Genes: WP_051213741.1

15. Phosphatidylglycerol synthase (n-C14:1)
   CDP-1,2-ditetradec-7-enoylglycerol + Glycerol 3-phosphate -> CMP + H+ + Phosphatidylglycerophosphate (ditetradec-7-enoyl, n-C14:1)  (cytosol)
   Genes: WP_051213543.1

16. Phosphatidylglycerol phosphate phosphatase (n-C14:1)
   H2O + Phosphatidylglycerophosphate (ditetradec-7-enoyl, n-C14:1) -> Phosphatidylglycerol (ditetradec-7-enoyl, n-C14:1) + Phosphate  (cytosol)

17. Acyl-(acyl carrier protein):phosphate acyltransferase (C16:0)
   H+ + Palmitoyl-ACP (n-C16:0ACP) + Phosphate -> Acyl carrier protein + Hexadecanoyl-phosphate (n-C16:0)  (cytosol)
   Genes: WP_027835466.1 or (WP_027833384.1 and WP_027835466.1)

18. Acyl-phosphate:glycerol-3-phosphate acyltransferase (C16:0)
   Glycerol 3-phosphate + Hexadecanoyl-phosphate (n-C16:0) -> 1-hexadecanoyl-sn-glycerol 3-phosphate + H+ + Phosphate  (cytosol)
   Genes: WP_036222527.1

19. 1-hexadecanoyl-sn-glycerol 3-phosphate O-acyltransferase (n-C16:0), EC 2.3.1.51
   1-hexadecanoyl-sn-glycerol 3-phosphate + Palmitoyl-ACP (n-C16:0ACP) -> Acyl carrier protein + 1,2-dihexadecanoyl-sn-glycerol 3-phosphate  (cytosol)
   Genes: WP_027835998.1

20. CDP-diacylglycerol synthetase (n-C16:0), EC 2.7.7.41
   CTP + H+ + 1,2-dihexadecanoyl-sn-glycerol 3-phosphate -> CDP-1,2-dihexadecanoylglycerol + Diphosphate  (cytosol)
   Genes: WP_051213741.1

21. Phosphatidylglycerol synthase (n-C16:0), EC 2.7.8.5
   CDP-1,2-dihexadecanoylglycerol + Glycerol 3-phosphate -> CMP + H+ + Phosphatidylglycerophosphate (dihexadecanoyl, n-C16:0)  (cytosol)
   Genes: WP_051213543.1

22. Phosphatidylserine syntase (n-C16:0), EC 2.7.8.8
   CDP-1,2-dihexadecanoylglycerol + L-Serine -> CMP + H+ + Phosphatidylserine (dihexadecanoyl, n-C16:0)  (cytosol)

23. Phosphatidylserine decarboxylase (n-C16:0), EC 4.1.1.65
   H+ + Phosphatidylserine (dihexadecanoyl, n-C16:0) -> CO2 + Phosphatidylethanolamine (dihexadecanoyl, n-C16:0)  (cytosol)

24. Acyl-(acyl carrier protein):phosphate acyltransferase (C16:1)
   H+ + Cis-hexadec-9-enoyl-[acyl-carrier protein] (n-C16:1) + Phosphate -> Acyl carrier protein + Hexadecanoyl-phosphate (n-C16:1)  (cytosol)
   Genes: WP_027835466.1 or (WP_027833384.1 and WP_027835466.1)

25. Acyl-phosphate:glycerol-3-phosphate acyltransferase (C16:1)
   Glycerol 3-phosphate + Hexadecanoyl-phosphate (n-C16:1) -> 1-hexadec-9-enoyl-sn-glycerol 3-phosphate + H+ + Phosphate  (cytosol)
   Genes: WP_036222527.1

26. 1-hexadec-7-enoyl-sn-glycerol 3-phosphate O-acyltransferase (n-C16:1), EC 2.3.1.51
   1-hexadec-9-enoyl-sn-glycerol 3-phosphate + Cis-hexadec-9-enoyl-[acyl-carrier protein] (n-C16:1) -> Acyl carrier protein + 1,2-dihexadec-9-enoyl-sn-glycerol 3-phosphate  (cytosol)
   Genes: WP_027835998.1

27. CDP-diacylglycerol synthetase (n-C16:1), EC 2.7.7.41
   CTP + H+ + 1,2-dihexadec-9-enoyl-sn-glycerol 3-phosphate -> CDP-1,2-dihexadec-9-enoylglycerol + Diphosphate  (cytosol)
   Genes: WP_051213741.1

28. Phosphatidylglycerol synthase (n-C16:1), EC 2.7.8.5
   CDP-1,2-dihexadec-9-enoylglycerol + Glycerol 3-phosphate -> CMP + H+ + Phosphatidylglycerophosphate (dihexadec-9-enoyl, n-C16:1)  (cytosol)
   Genes: WP_051213543.1

29. Acyl-(acyl carrier protein):phosphate acyltransferase (C18:0)
   H+ + Octadecanoyl-ACP (n-C18:0ACP) + Phosphate -> Acyl carrier protein + Octadecanoyl-phosphate (n-C18:0)  (cytosol)
   Genes: WP_027835466.1 or (WP_027833384.1 and WP_027835466.1)

30. Acyl-phosphate:glycerol-3-phosphate acyltransferase (C18:0)
   Glycerol 3-phosphate + Octadecanoyl-phosphate (n-C18:0) -> 1-octadecanoyl-sn-glycerol 3-phosphate + H+ + Phosphate  (cytosol)
   Genes: WP_036222527.1

31. 1-octadecanoyl-sn-glycerol 3-phosphate O-acyltransferase (n-C18:0), EC 2.3.1.51
   1-octadecanoyl-sn-glycerol 3-phosphate + Octadecanoyl-ACP (n-C18:0ACP) -> Acyl carrier protein + 1,2-dioctadecanoyl-sn-glycerol 3-phosphate  (cytosol)
   Genes: WP_027835998.1

32. CDP-diacylglycerol synthetase (n-C18:0), EC 2.7.7.41
   CTP + H+ + 1,2-dioctadecanoyl-sn-glycerol 3-phosphate -> CDP-1,2-dioctadecanoylglycerol + Diphosphate  (cytosol)
   Genes: WP_051213741.1

33. Phosphatidylglycerol synthase (n-C18:0), EC 2.7.8.5
   CDP-1,2-dioctadecanoylglycerol + Glycerol 3-phosphate -> CMP + H+ + Phosphatidylglycerophosphate (dioctadecanoyl, n-C18:0)  (cytosol)
   Genes: WP_051213543.1

34. Phosphatidylserine syntase (n-C18:0), EC 2.7.8.8
   CDP-1,2-dioctadecanoylglycerol + L-Serine -> CMP + H+ + Phosphatidylserine (dioctadecanoyl, n-C18:0)  (cytosol)

35. Phosphatidylserine decarboxylase (n-C18:0), EC 4.1.1.65
   H+ + Phosphatidylserine (dioctadecanoyl, n-C18:0) -> CO2 + Phosphatidylethanolamine (dioctadecanoyl, n-C18:0)  (cytosol)

36. Acyl-(acyl carrier protein):phosphate acyltransferase (C18:1)
   H+ + Cis-octadec-11-enoyl-[acyl-carrier protein] (n-C18:1) + Phosphate -> Acyl carrier protein + Octadecanoyl-phosphate (n-C18:1)  (cytosol)
   Genes: WP_027835466.1 or (WP_027833384.1 and WP_027835466.1)

37. Acyl-phosphate:glycerol-3-phosphate acyltransferase (C18:1)
   Glycerol 3-phosphate + Octadecanoyl-phosphate (n-C18:1) -> 1-octadec-11-enoyl-sn-glycerol 3-phosphate + H+ + Phosphate  (cytosol)
   Genes: WP_036222527.1

38. 1-octadec-7-enoyl-sn-glycerol 3-phosphate O-acyltransferase (n-C18:1), EC 2.3.1.51
   1-octadec-11-enoyl-sn-glycerol 3-phosphate + Cis-octadec-11-enoyl-[acyl-carrier protein] (n-C18:1) -> Acyl carrier protein + 1,2-dioctadec-11-enoyl-sn-glycerol 3-phosphate  (cytosol)
   Genes: WP_027835998.1

39. CDP-diacylglycerol synthetase (n-C18:1), EC 2.7.7.41
   CTP + H+ + 1,2-dioctadec-11-enoyl-sn-glycerol 3-phosphate -> CDP-1,2-dioctadec-11-enoylglycerol + Diphosphate  (cytosol)
   Genes: WP_051213741.1

40. Phosphatidylglycerol synthase (n-C18:1), EC 2.7.8.5
   CDP-1,2-dioctadec-11-enoylglycerol + Glycerol 3-phosphate -> CMP + H+ + Phosphatidylglycerophosphate (dioctadec-11-enoyl, n-C18:1)  (cytosol)
   Genes: WP_051213543.1

41. Phosphatidylglycerol phosphate phosphatase (n-C18:1), EC 3.1.3.27
   H2O + Phosphatidylglycerophosphate (dioctadec-11-enoyl, n-C18:1) -> Phosphatidylglycerol (dioctadec-11-enoyl, n-C18:1) + Phosphate  (cytosol)

42. Diacylglycerol kinase (n-C16:1)
   1,2-Diacyl-sn-glycerol (dihexadec-9-enoyl, n-C16:1) + ATP -> ADP + H+ + 1,2-dihexadec-9-enoyl-sn-glycerol 3-phosphate  (cytosol)

43. Diacylglycerol kinase (n-C18:0)
   1,2-Diacyl-sn-glycerol (dioctadecanoyl, n-C18:0) + ATP -> ADP + H+ + 1,2-dioctadecanoyl-sn-glycerol 3-phosphate  (cytosol)

44. Diacylglycerol kinase (n-C18:1)
   1,2-Diacyl-sn-glycerol (dioctadec-11-enoyl, n-C18:1) + ATP -> ADP + H+ + 1,2-dioctadec-11-enoyl-sn-glycerol 3-phosphate  (cytosol)

45. Glycerophosphodiester phosphodiesterase (Glycerophosphocholine), EC 3.1.4.46
   Sn-Glycero-3-phosphocholine + H2O -> Choline + Glycerol 3-phosphate + H+  (cytosol)
   Genes: WP_036221799.1 or WP_084634150.1

46. Glycerol-3-phosphate dehydrogenase (NAD), EC 1.1.1.94
   Glycerol 3-phosphate + NAD+ <-> Dihydroxyacetone phosphate + H+ + NADH  (cytosol)
   Genes: WP_027835916.1

47. Glycerophosphodiester phosphodiesterase (Glycerophosphoserine), EC 3.1.4.46
   Glycerophosphoserine + H2O -> Glycerol 3-phosphate + H+ + L-Serine  (cytosol)
   Genes: WP_036221799.1

48. Glycerophosphodiester phosphodiesterase (Glycerophosphoglycerol), EC 3.1.4.46
   Glycerophosphoglycerol + H2O -> Glycerol + Glycerol 3-phosphate + H+  (cytosol)
   Genes: WP_036221799.1

49. Glycerophosphodiester phosphodiesterase (Glycerophosphoinositol), EC 3.1.4.44
   Sn-Glycero-3-phospho-1-inositol + H2O -> Glycerol 3-phosphate + H+ + Myo-Inositol  (cytosol)
   Genes: WP_036221799.1

50. Lysophospholipase L2 (2-acylglycerophosphotidate, n-C12:0), EC 3.1.1.5
   2-dodecanoyl-sn-glycerol 3-phosphate + H2O -> Dodecanoate (n-C12:0) + Glycerol 3-phosphate + 2 H+  (cytosol)
   Genes: WP_051213628.1

51. 2-acyl-glycerophospho-ethanolamine acyltransferase (n-C12:0)
   2-Acyl-sn-glycero-3-phosphoethanolamine (n-C12:0) + ATP + Dodecanoate (n-C12:0) -> AMP + Phosphatidylethanolamine (didodecanoyl, n-C12:0) + Diphosphate  (cytosol)

52. 2-acyl-glycerophospho-glycerol acyltransferase (n-C12:0)
   2-Acyl-sn-glycero-3-phosphoglycerol (n-C12:0) + ATP + Dodecanoate (n-C12:0) -> AMP + Phosphatidylglycerol (didodecanoyl, n-C12:0) + Diphosphate  (cytosol)

53. Lysophospholipase L2 (2-acylglycerophosphotidate, n-C14:0), EC 3.1.1.5
   2-tetradecanoyl-sn-glycerol 3-phosphate + H2O -> Glycerol 3-phosphate + 2 H+ + Tetradecanoate (n-C14:0)  (cytosol)
   Genes: WP_051213628.1

54. 2-acyl-glycerophospho-ethanolamine acyltransferase (n-C14:0)
   2-Acyl-sn-glycero-3-phosphoethanolamine (n-C14:0) + ATP + Tetradecanoate (n-C14:0) -> AMP + Phosphatidylethanolamine (ditetradecanoyl, n-C14:0) + Diphosphate  (cytosol)

55. 2-acyl-glycerophospho-glycerol acyltransferase (n-C14:0)
   2-Acyl-sn-glycero-3-phosphoglycerol (n-C14:0) + ATP + Tetradecanoate (n-C14:0) -> AMP + Phosphatidylglycerol (ditetradecanoyl, n-C14:0) + Diphosphate  (cytosol)

56. Lysophospholipase L2 (2-acylglycerophosphotidate, n-C14:1), EC 3.1.1.5
   2-tetradec-7-enoyl-sn-glycerol 3-phosphate + H2O -> Glycerol 3-phosphate + 2 H+ + Tetradecenoate (n-C14:1)  (cytosol)
   Genes: WP_051213628.1

57. 2-acyl-glycerophospho-ethanolamine acyltransferase (n-C14:1)
   2-Acyl-sn-glycero-3-phosphoethanolamine (n-C14:1) + ATP + Tetradecenoate (n-C14:1) -> AMP + Phosphatidylethanolamine (ditetradec-7-enoyl, n-C14:1) + Diphosphate  (cytosol)

58. 2-acyl-glycerophospho-glycerol acyltransferase (n-C14:1)
   2-Acyl-sn-glycero-3-phosphoglycerol (n-C14:1) + ATP + Tetradecenoate (n-C14:1) -> AMP + Phosphatidylglycerol (ditetradec-7-enoyl, n-C14:1) + Diphosphate  (cytosol)

59. Lysophospholipase L2 (2-acylglycerophosphotidate, n-C16:0), EC 3.1.1.5
   2-hexadecanoyl-sn-glycerol 3-phosphate + H2O -> Glycerol 3-phosphate + 2 H+ + Hexadecanoate (n-C16:0)  (cytosol)
   Genes: WP_051213628.1

60. 2-acyl-glycerophospho-glycerol acyltransferase (n-C16:0)
   2-Acyl-sn-glycero-3-phosphoglycerol (n-C16:0) + ATP + Hexadecanoate (n-C16:0) -> AMP + Phosphatidylglycerol (dihexadecanoyl, n-C16:0) + Diphosphate  (cytosol)

61. Lysophospholipase L2 (2-acylglycerophosphotidate, n-C16:1)
   2-hexadec-9-enoyl-sn-glycerol 3-phosphate + H2O -> Glycerol 3-phosphate + 2 H+ + Hexadecenoate (n-C16:1)  (cytosol)
   Genes: WP_051213628.1

62. 2-acyl-glycerophospho-ethanolamine acyltransferase (n-C16:1)
   2-Acyl-sn-glycero-3-phosphoethanolamine (n-C16:1) + ATP + Hexadecenoate (n-C16:1) -> AMP + Phosphatidylethanolamine (dihexadec-9enoyl, n-C16:1) + Diphosphate  (cytosol)

63. 2-acyl-glycerophospho-glycerol acyltransferase (n-C16:1)
   2-Acyl-sn-glycero-3-phosphoglycerol (n-C16:1) + ATP + Hexadecenoate (n-C16:1) -> AMP + Phosphatidylglycerol (dihexadec-9-enoyl, n-C16:1) + Diphosphate  (cytosol)

64. Lysophospholipase L2 (2-acylglycerophosphotidate, n-C18:0), EC 3.1.1.5
   2-octadecanoyl-sn-glycerol 3-phosphate + H2O -> Glycerol 3-phosphate + 2 H+ + Octadecanoate (n-C18:0)  (cytosol)
   Genes: WP_051213628.1

65. 2-acyl-glycerophospho-ethanolamine acyltransferase (n-C18:0), EC 2.3.1.40
   2-Acyl-sn-glycero-3-phosphoethanolamine (n-C18:0) + ATP + Octadecanoate (n-C18:0) -> AMP + Phosphatidylethanolamine (dioctadecanoyl, n-C18:0) + Diphosphate  (cytosol)

66. 2-acyl-glycerophospho-glycerol acyltransferase (n-C18:0)
   2-Acyl-sn-glycero-3-phosphoglycerol (n-C18:0) + ATP + Octadecanoate (n-C18:0) -> AMP + Phosphatidylglycerol (dioctadecanoyl, n-C18:0) + Diphosphate  (cytosol)

67. Lysophospholipase L2 (2-acylglycerophosphotidate, n-C18:1)
   2-octadec-11-enoyl-sn-glycerol 3-phosphate + H2O -> Glycerol 3-phosphate + 2 H+ + Octadecenoate (n-C18:1)  (cytosol)
   Genes: WP_051213628.1

68. 2-acyl-glycerophospho-ethanolamine acyltransferase (n-C18:1)
   2-Acyl-sn-glycero-3-phosphoethanolamine (n-C18:1) + ATP + Octadecenoate (n-C18:1) -> AMP + Phosphatidylethanolamine (dioctadec-11-enoyl, n-C18:1) + Diphosphate  (cytosol)

69. Lysophospholipase L2 (2-acylglycerophosphoethanolamine, n-C16:0), EC 3.1.1.5
   2-Acyl-sn-glycero-3-phosphoethanolamine (n-C16:0) + H2O -> Sn-Glycero-3-phosphoethanolamine + H+ + Hexadecanoate (n-C16:0)  (cytosol)
   Genes: WP_051213628.1

70. Glycerophosphodiester phosphodiesterase (Glycerophosphoethanolamine), EC 3.1.4.46
   Sn-Glycero-3-phosphoethanolamine + H2O -> Ethanolamine + Glycerol 3-phosphate + H+  (cytosol)
   Genes: WP_027834216.1 or WP_036221799.1 or WP_084634150.1

71. Lysophospholipase L2 (2-acylglycerophosphoethanolamine, n-C18:0), EC 3.1.1.5
   2-Acyl-sn-glycero-3-phosphoethanolamine (n-C18:0) + H2O -> Sn-Glycero-3-phosphoethanolamine + H+ + Octadecanoate (n-C18:0)  (cytosol)
   Genes: WP_051213628.1

72. Phosphatidylglycerol phosphate phosphatase (periplasm, n-C14:0), EC 3.1.3.27
   H2O + Phosphatidylglycerophosphate (didodecanoyl, n-C12:0) -> Phosphatidylglycerol (didodecanoyl, n-C12:0) + Phosphate  (periplasm)

73. Cardiolipin synthase (periplasmic, n-C12:0)
   2 Phosphatidylglycerol (didodecanoyl, n-C12:0) <-> Cardiolipin (tetradodecanoyl, n-C12:0) + Glycerol  (periplasm)
   Genes: WP_036222008.1

74. Cardiolipin hydrolase (periplasm, n-C12:0)
   Cardiolipin (tetradodecanoyl, n-C12:0) + H2O -> H+ + 1,2-didodecanoyl-sn-glycerol 3-phosphate + Phosphatidylglycerol (didodecanoyl, n-C12:0)  (periplasm)

75. Phospholipase A1 (phosphatidate, n-C12:0) (periplasm), EC 3.1.1.32
   H2O + 1,2-didodecanoyl-sn-glycerol 3-phosphate -> 2-dodecanoyl-sn-glycerol 3-phosphate + Dodecanoate (n-C12:0)  (periplasm)

76. Phospholipase A1 (phosphatidylglycerol, n-C12:0) (periplasm)
   H2O + Phosphatidylglycerol (didodecanoyl, n-C12:0) -> 2-Acyl-sn-glycero-3-phosphoglycerol (n-C12:0) + Dodecanoate (n-C12:0) + H+  (periplasm)

77. Cardiolipin synthase (periplasmic, n-C14:0)
   2 Phosphatidylglycerol (ditetradecanoyl, n-C14:0) <-> Cardiolipin (tetratetradecanoyl, n-C14:0) + Glycerol  (periplasm)
   Genes: WP_036222008.1

78. Cardiolipin hydrolase (periplasm, n-C14:0)
   Cardiolipin (tetratetradecanoyl, n-C14:0) + H2O -> H+ + 1,2-ditetradecanoyl-sn-glycerol 3-phosphate + Phosphatidylglycerol (ditetradecanoyl, n-C14:0)  (periplasm)

79. Phospholipase A1 (phosphatidate, n-C14:0) (periplasm), EC 3.1.1.32
   H2O + 1,2-ditetradecanoyl-sn-glycerol 3-phosphate -> 2-tetradecanoyl-sn-glycerol 3-phosphate + Tetradecanoate (n-C14:0)  (periplasm)

80. Phospholipase A1 (phosphatidylglycerol, n-C14:0) (periplasm)
   H2O + Phosphatidylglycerol (ditetradecanoyl, n-C14:0) -> 2-Acyl-sn-glycero-3-phosphoglycerol (n-C14:0) + H+ + Tetradecanoate (n-C14:0)  (periplasm)

81. Cardiolipin synthase (periplasmic, n-C14:1)
   2 Phosphatidylglycerol (ditetradec-7-enoyl, n-C14:1) <-> Cardiolipin (tetratetradec-7-enoyl, n-C14:1) + Glycerol  (periplasm)
   Genes: WP_036222008.1

82. Cardiolipin hydrolase (periplasm, n-C14:1)
   Cardiolipin (tetratetradec-7-enoyl, n-C14:1) + H2O -> H+ + 1,2-ditetradec-7-enoyl-sn-glycerol 3-phosphate + Phosphatidylglycerol (ditetradec-7-enoyl, n-C14:1)  (periplasm)

83. Phospholipase A1 (phosphatidate, n-C14:1) (periplasm), EC 3.1.1.32
   H2O + 1,2-ditetradec-7-enoyl-sn-glycerol 3-phosphate -> 2-tetradec-7-enoyl-sn-glycerol 3-phosphate + Tetradecenoate (n-C14:1)  (periplasm)

84. Phospholipase A2 (phosphatidate, n-C14:1) (periplasm), EC 3.1.1.4
   H2O + 1,2-ditetradec-7-enoyl-sn-glycerol 3-phosphate -> 1-tetradec-7-enoyl-sn-glycerol 3-phosphate + H+ + Tetradecenoate (n-C14:1)  (periplasm)

85. Lysophospholipase L1 (2-acylglycerophosphotidate, n-C14:1) (periplasm), EC 3.1.1.5
   1-tetradec-7-enoyl-sn-glycerol 3-phosphate + H2O -> Glycerol 3-phosphate + H+ + Tetradecenoate (n-C14:1)  (periplasm)

86. Phospholipase A1 (phosphatidylglycerol, n-C14:1) (periplasm)
   H2O + Phosphatidylglycerol (ditetradec-7-enoyl, n-C14:1) -> 2-Acyl-sn-glycero-3-phosphoglycerol (n-C14:1) + H+ + Tetradecenoate (n-C14:1)  (periplasm)

87. Cardiolipin synthase (periplasmic, n-C16:0)
   2 Phosphatidylglycerol (dihexadecanoyl, n-C16:0) <-> Cardiolipin (tetrahexadecanoyl, n-C16:0) + Glycerol  (periplasm)
   Genes: WP_036222008.1

88. Cardiolipin hydrolase (periplasm, n-C16:0)
   Cardiolipin (tetrahexadecanoyl, n-C16:0) + H2O -> H+ + 1,2-dihexadecanoyl-sn-glycerol 3-phosphate + Phosphatidylglycerol (dihexadecanoyl, n-C16:0)  (periplasm)

89. Phospholipase A1 (phosphatidate, n-C16:0) (periplasm), EC 3.1.1.32
   H2O + 1,2-dihexadecanoyl-sn-glycerol 3-phosphate -> 2-hexadecanoyl-sn-glycerol 3-phosphate + Hexadecanoate (n-C16:0)  (periplasm)

90. Phospholipase A1 (phosphatidylglycerol, n-C16:0) (periplasm)
   H2O + Phosphatidylglycerol (dihexadecanoyl, n-C16:0) -> 2-Acyl-sn-glycero-3-phosphoglycerol (n-C16:0) + H+ + Hexadecanoate (n-C16:0)  (periplasm)

91. Cardiolipin synthase (periplasmic, n-C16:1)
   2 Phosphatidylglycerol (dihexadec-9-enoyl, n-C16:1) <-> Cardiolipin (tetrahexadec-9-enoyl, n-C16:1) + Glycerol  (periplasm)
   Genes: WP_036222008.1

92. Cardiolipin hydrolase (periplasm, n-C16:1)
   Cardiolipin (tetrahexadec-9-enoyl, n-C16:1) + H2O -> H+ + 1,2-dihexadec-9-enoyl-sn-glycerol 3-phosphate + Phosphatidylglycerol (dihexadec-9-enoyl, n-C16:1)  (periplasm)

93. Phosphatidate phosphatase (periplasmic, n-C16:1)
   H2O + 1,2-dihexadec-9-enoyl-sn-glycerol 3-phosphate -> 1,2-Diacyl-sn-glycerol (dihexadec-9-enoyl, n-C16:1) + Phosphate  (periplasm)

94. Phospholipase A1 (phosphatidate, n-C16:1) (periplasm)
   H2O + 1,2-dihexadec-9-enoyl-sn-glycerol 3-phosphate -> 2-hexadec-9-enoyl-sn-glycerol 3-phosphate + Hexadecenoate (n-C16:1)  (periplasm)

95. Phospholipase A1 (phosphatidylglycerol, n-C16:1) (periplasm)
   H2O + Phosphatidylglycerol (dihexadec-9-enoyl, n-C16:1) -> 2-Acyl-sn-glycero-3-phosphoglycerol (n-C16:1) + H+ + Hexadecenoate (n-C16:1)  (periplasm)

96. Cardiolipin synthase (periplasmic, n-C18:0)
   2 Phosphatidylglycerol (dioctadecanoyl, n-C18:0) <-> Cardiolipin (tetraoctadecanoyl, n-C18:0) + Glycerol  (periplasm)
   Genes: WP_036222008.1

97. Cardiolipin hydrolase (periplasm, n-C18:0)
   Cardiolipin (tetraoctadecanoyl, n-C18:0) + H2O -> H+ + 1,2-dioctadecanoyl-sn-glycerol 3-phosphate + Phosphatidylglycerol (dioctadecanoyl, n-C18:0)  (periplasm)

98. Phosphatidate phosphatase (periplasmic, n-C18:0)
   H2O + 1,2-dioctadecanoyl-sn-glycerol 3-phosphate -> 1,2-Diacyl-sn-glycerol (dioctadecanoyl, n-C18:0) + Phosphate  (periplasm)

99. Phospholipase A1 (phosphatidate, n-C18:0) (periplasm), EC 3.1.1.32
   H2O + 1,2-dioctadecanoyl-sn-glycerol 3-phosphate -> 2-octadecanoyl-sn-glycerol 3-phosphate + Octadecanoate (n-C18:0)  (periplasm)

100. Phospholipase A1 (phosphatidylglycerol, n-C18:0) (periplasm)
   H2O + Phosphatidylglycerol (dioctadecanoyl, n-C18:0) -> 2-Acyl-sn-glycero-3-phosphoglycerol (n-C18:0) + H+ + Octadecanoate (n-C18:0)  (periplasm)

101. Cardiolipin synthase (periplasmic, n-C18:1)
   2 Phosphatidylglycerol (dioctadec-11-enoyl, n-C18:1) <-> Cardiolipin (tetraoctadec-11-enoyl, n-C18:1) + Glycerol  (periplasm)
   Genes: WP_036222008.1

102. Cardiolipin hydrolase (periplasm, n-C18:1)
   Cardiolipin (tetraoctadec-11-enoyl, n-C18:1) + H2O -> H+ + 1,2-dioctadec-11-enoyl-sn-glycerol 3-phosphate + Phosphatidylglycerol (dioctadec-11-enoyl, n-C18:1)  (periplasm)

103. Phosphatidate phosphatase (periplasmic, n-C18:1)
   H2O + 1,2-dioctadec-11-enoyl-sn-glycerol 3-phosphate -> 1,2-Diacyl-sn-glycerol (dioctadec-11-enoyl, n-C18:1) + Phosphate  (periplasm)

104. Phospholipase A1 (phosphatidate, n-C18:1) (periplasm)
   H2O + 1,2-dioctadec-11-enoyl-sn-glycerol 3-phosphate -> 2-octadec-11-enoyl-sn-glycerol 3-phosphate + Octadecenoate (n-C18:1)  (periplasm)

105. Phosphatidylglycerol phosphate phosphatase (periplasm, n-C14:0)
   H2O + Phosphatidylglycerophosphate (ditetradecanoyl, n-C14:0) -> Phosphatidylglycerol (ditetradecanoyl, n-C14:0) + Phosphate  (periplasm)

106. Phosphatidylglycerol phosphate phosphatase (periplasm, n-C14:1)
   H2O + Phosphatidylglycerophosphate (ditetradec-7-enoyl, n-C14:1) -> Phosphatidylglycerol (ditetradec-7-enoyl, n-C14:1) + Phosphate  (periplasm)

107. Phosphatidylglycerol phosphate phosphatase (periplasm, n-C16:0), EC 3.1.3.27
   H2O + Phosphatidylglycerophosphate (dihexadecanoyl, n-C16:0) -> Phosphatidylglycerol (dihexadecanoyl, n-C16:0) + Phosphate  (periplasm)

108. Phosphatidylglycerol phosphate phosphatase (periplasm, n-C16:1), EC 3.1.3.27
   H2O + Phosphatidylglycerophosphate (dihexadec-9-enoyl, n-C16:1) -> Phosphatidylglycerol (dihexadec-9-enoyl, n-C16:1) + Phosphate  (periplasm)

109. Phosphatidylglycerol phosphate phosphatase (periplasm, n-C18:0), EC 3.1.3.27
   H2O + Phosphatidylglycerophosphate (dioctadecanoyl, n-C18:0) -> Phosphatidylglycerol (dioctadecanoyl, n-C18:0) + Phosphate  (periplasm)

110. Phosphatidylglycerol phosphate phosphatase (periplasm, n-C18:1), EC 3.1.3.27
   H2O + Phosphatidylglycerophosphate (dioctadec-11-enoyl, n-C18:1) -> Phosphatidylglycerol (dioctadec-11-enoyl, n-C18:1) + Phosphate  (periplasm)

111. Phospholipase A1 (phosphatidylethanolamine, n-C12:0) (periplasm)
   H2O + Phosphatidylethanolamine (didodecanoyl, n-C12:0) -> 2-Acyl-sn-glycero-3-phosphoethanolamine (n-C12:0) + Dodecanoate (n-C12:0) + H+  (periplasm)

112. Phospholipase A1 (phosphatidylethanolamine, n-C14:0) (periplasm)
   H2O + Phosphatidylethanolamine (ditetradecanoyl, n-C14:0) -> 2-Acyl-sn-glycero-3-phosphoethanolamine (n-C14:0) + H+ + Tetradecanoate (n-C14:0)  (periplasm)

113. Phospholipase A1 (phosphatidylethanolamine, n-C14:1) (periplasm)
   H2O + Phosphatidylethanolamine (ditetradec-7-enoyl, n-C14:1) -> 2-Acyl-sn-glycero-3-phosphoethanolamine (n-C14:1) + H+ + Tetradecenoate (n-C14:1)  (periplasm)

114. Phospholipase A1 (phosphatidylethanolamine, n-C16:0) (periplasm), EC 3.1.1.32
   H2O + Phosphatidylethanolamine (dihexadecanoyl, n-C16:0) -> 2-Acyl-sn-glycero-3-phosphoethanolamine (n-C16:0) + H+ + Hexadecanoate (n-C16:0)  (periplasm)

115. Phospholipase A1 (phosphatidylethanolamine, n-C16:1) (periplasm)
   H2O + Phosphatidylethanolamine (dihexadec-9enoyl, n-C16:1) -> 2-Acyl-sn-glycero-3-phosphoethanolamine (n-C16:1) + H+ + Hexadecenoate (n-C16:1)  (periplasm)

116. Phospholipase A1 (phosphatidylethanolamine, n-C18:0) (periplasm), EC 3.1.1.32
   H2O + Phosphatidylethanolamine (dioctadecanoyl, n-C18:0) -> 2-Acyl-sn-glycero-3-phosphoethanolamine (n-C18:0) + H+ + Octadecanoate (n-C18:0)  (periplasm)

117. Phospholipase A1 (phosphatidylethanolamine, n-C18:1) (periplasm)
   H2O + Phosphatidylethanolamine (dioctadec-11-enoyl, n-C18:1) -> 2-Acyl-sn-glycero-3-phosphoethanolamine (n-C18:1) + H+ + Octadecenoate (n-C18:1)  (periplasm)

118. Sulfite reductase
   5 H+ + 3 NADH + Sulfite -> 3 H2O + Hydrogen sulfide + 3 NAD+  (cytosol)

Subsystem: Glycerophospholipid metabolism